Protein modification > targeting peptide maturation > plastid > plastidic signal peptidase (PLSP/TPP)
Amborella trichopoda, MapMan bin assignment (PLAZA 5.0)

Identifier: 18.11.3.4
Parent bin: Protein modification > targeting peptide maturation > plastid

Genes assigned to this bin (3):
- ATR0733G003
- ATR0315G121
- ATR0584G047
